Regulon: BnaC08g38370D targets
Species: Brassica napus
Database: PlantRegMap
Method: promoter motif matches that lie in conserved elements or pass the FunTFBS conservation filter

Targets with a functional binding site (FunTFBS) (267):
BnaA01g04680D, BnaA01g06750D, BnaA01g13800D, BnaA01g15000D, BnaA01g25510D, BnaA01g33010D, BnaA01g33410D, BnaA01g35710D, BnaA02g03770D, BnaA02g12320D, BnaA02g17550D, BnaA02g24690D, BnaA02g24700D, BnaA02g26600D, BnaA02g32320D, BnaA02g32360D, BNAA03G00540D, BnaA03g08810D, BnaA03g14260D, BnaA03g16860D, BnaA03g23070D, BnaA03g24630D, BnaA03g28880D, BnaA03g29410D, BNAA03G32740D,
BnaA03g35020D, BnaA03g36330D, BnaA03g38820D, BnaA03g48450D, BnaA03g54610D, BNAA03G58480D, BnaA03g58750D, BnaA04g10260D, BnaA04g12570D, BnaA04g24160D, BnaA04g25390D, BnaA04g26090D, BnaA05g01080D, BnaA05g04720D, BnaA05g07370D, BnaA05g08820D, BnaA05g11950D, BnaA05g18450D, BnaA05g19860D, BnaA05g26180D, BnaA05g27550D, BNAA05G28140D, BnaA05g30950D, BnaA05g32440D, BnaA05g33230D,
BnaA05g36390D, BnaA06g00400D, BnaA06g03530D, BnaA06g05150D, BnaA06g06160D, BnaA06g08370D, BnaA06g09020D, BnaA06g10620D, BnaA06g10930D, BnaA06g10940D, BnaA06g20790D, BnaA06g21220D, BnaA06g29530D, BnaA06g34220D, BnaA07g02540D, BnaA07g03000D, BnaA07g16580D, BnaA07g24430D, BnaA07g25210D, BnaA07g32170D, BnaA07g33410D, BnaA07g34140D, BnaA08g02750D, BnaA08g02980D, BnaA08g05620D,
BnaA08g10850D, BnaA08g20870D, BnaA08g26170D, BnaA08g28680D, BnaA08g28690D, BnaA09g01840D, BnaA09g03110D, BnaA09g03140D, BnaA09g08050D, BnaA09g08060D, BnaA09g08410D, BnaA09g18190D, BnaA09g23770D, BnaA09g30660D, BnaA09g31130D, BnaA09g37520D, BnaA09g37980D, BnaA09g40640D, BnaA09g43530D, BnaA09g43560D, BnaA09g49190D, BnaA09g55020D, BnaA09g55460D, BnaA10g00210D, BnaA10g03880D,
BnaA10g03890D, BnaA10g04460D, BnaA10g06860D, BnaA10g13820D, BnaA10g14270D, BnaA10g15720D, BnaA10g15740D, BnaA10g18840D, BnaA10g19770D, BnaA10g19920D, BnaA10g23850D, BnaA10g26680D, BnaAnng03180D, BnaAnng10640D, BnaAnng15720D, BnaAnng19600D, BnaAnng27090D, BnaAnng30300D, BnaAnng33510D, BnaAnng39590D, BnaC01g00410D, BnaC01g00830D, BnaC01g04190D, BnaC01g04300D, BnaC01g05230D,
BnaC01g06200D, BnaC01g09810D, BnaC01g15510D, BnaC01g17710D, BnaC01g32570D, BnaC01g39120D, BnaC01g41550D, BnaC01g43480D, BnaC01g43850D, BnaC01g44160D, BnaC02g07610D, BnaC02g15310D, BnaC02g23390D, BnaC02g29610D, BnaC02g32640D, BnaC02g41070D, BNAC03G02910D, BnaC03g04520D, BnaC03g16960D, BnaC03g19300D, BnaC03g19320D, BNAC03G19660D, BnaC03g23400D, BnaC03g26690D, BnaC03g29240D,
BnaC03g34040D, BnaC03g42180D, BnaC03g44420D, BnaC03g45710D, BnaC03g56590D, BnaC03g56600D, BnaC03g57030D, BnaC03g58250D, BnaC03g62400D, BnaC03g71280D, BnaC03g71450D, BnaC03g73660D, BnaC04g01670D, BnaC04g08190D, BnaC04g11350D, BnaC04g14240D, BnaC04g14330D, BnaC04g19930D, BnaC04g19940D, BnaC04g20290D, BnaC04g29320D, BnaC04g47910D, BnaC04g51130D, BnaC04g53010D, BnaC04g54690D,
BnaC04g54700D, BnaC04g56880D, BnaC05g00280D, BnaC05g00290D, BnaC05g03990D, BnaC05g04000D, BnaC05g04830D, BnaC05g05870D, BnaC05g06430D, BnaC05g06710D, BnaC05g09380D, BnaC05g12180D, BnaC05g16860D, BnaC05g17710D, BnaC05g22420D, BnaC05g25830D, BnaC05g31010D, BnaC05g36800D, BnaC05g41770D, BnaC05g43050D, BnaC05g43830D, BnaC05g44730D, BnaC05g45430D, BnaC05g50320D, BnaC06g04500D,
BnaC06g08320D, BnaC06g11460D, BnaC06g15520D, BnaC06g17980D, BnaC06g25560D, BnaC06g26980D, BnaC06g27300D, BnaC06g33820D, BnaC06g36540D, BnaC06g38530D, BnaC06g40630D, BnaC07g03850D, BnaC07g04820D, BnaC07g13980D, BnaC07g18700D, BnaC07g23680D, BnaC07g42500D, BNAC07G43780D, BnaC07g47450D, BnaC07g49680D, BNAC07G49690D, BnaC08g01850D, BnaC08g03290D, BnaC08g13830D, BnaC08g13860D,
BnaC08g18580D, BnaC08g20550D, BnaC08g25400D, BnaC08g25500D, BnaC08g25800D, BnaC08g30320D, BnaC08g33100D, BnaC08g43490D, BnaC09g01280D, BnaC09g08230D, BnaC09g08240D, BnaC09g08710D, BnaC09g19660D, BnaC09g29930D, BnaC09g31480D, BnaC09g36370D, BnaC09g36580D, BnaC09g38290D, BnaC09g38320D, BnaC09g43500D, BnaC09g43510D, BnaC09g43670D, BnaC09g50050D, BnaC09g51130D, BnaC09g52050D,
BnaCnng00590D, BnaCnng03390D, BnaCnng06060D, BnaCnng06320D, BNACNNG09480D, BnaCnng10850D, BnaCnng13770D, BnaCnng17010D, BnaCnng28670D, BnaCnng36970D, BnaCnng57370D, BnaCnng59540D, BnaCnng60720D, BNACNNG61640D, BnaCnng63830D, BnaCnng66580D, BnaUnng03970D
